One subsystem of AGORA2 Bifidobacterium thermacidophilum subsp thermacidophilum DSM 15837, a genome-scale metabolic model of Bifidobacterium thermacidophilum subsp thermacidophilum DSM 15837, version 2.01: 6 reactions and 8 genes.

reaction | equation | compartment | EC | gene rule | PMID
L-arabinitol:NADP oxidoreductase | L-arabinitol + NADP+ ⇌ L-arabinose + H+ + NADPH | cytosol | 1.1.1.21 | g.239981.CDS.969 | -
L-arabinose isomerase | L-arabinose ⇌ L-Ribulose | cytosol | 5.3.1.4 | g.239981.CDS.1616 or g.239981.CDS.643 | -
lacaldehyde reductase (R-propane-1,2-diol forming) | H+ + (R)-lactaldehyde + NADH ⇌ (R)-propane-1,2-diol + NAD+ | cytosol | 1.1.1.77 | g.239981.CDS.778 | -
L-ribulose-phosphate 4-epimerase | L-Ribulose 5-phosphate ⇌ D-xylulose 5-phosphate(2-) | cytosol | 5.1.3.4 | g.239981.CDS.1315 or g.239981.CDS.1158 | -
Rhamnulose-1-phosphate aldolase (xylulose-1-phosphate) | L-Xylulose 1-phosphate → Dihydroxyacetone phosphate + glycolaldehyde | cytosol | 4.1.2.19 | g.239981.CDS.307 | -
xylose isomerase | aldehydo-D-xylose ⇌ D-xylulose | cytosol | 5.3.1.5 | g.239981.CDS.1466 | -

Genes: g.239981.CDS.969, g.239981.CDS.1616, g.239981.CDS.643, g.239981.CDS.778, g.239981.CDS.1315, g.239981.CDS.1158, g.239981.CDS.307, g.239981.CDS.1466

Subsystem: Pentose and glucuronate interconversions